Organism: Silvimonas soli 17-6, genome GCF_030035605.1 (Betaproteobacteria); 6 of 37 orthologous groups of one pathway present.

- FlgN, Flagellar biosynthesis/type III secretory pathway chaperone FlgN (COG3418): N7220_RS01905 (WP_283149784.1, 156 aa)
- MltE, Lytic murein transglycosylase or regulatory protein (may contain LysM/invasin domain), includes type III secretion system proteins IagB/IpgF/YsaH (COG0741): N7220_RS06380 (WP_283150624.1, 544 aa), N7220_RS07805 (WP_283150892.1, 635 aa), N7220_RS14710 (WP_283148272.1, 205 aa)
- SctL, Flagellar biosynthesis/Type III secretion system stator protein FliH/YscL/OrgB/HrpE, SctL family (COG1317): N7220_RS04750 (WP_283150316.1, 284 aa)
- SctN, Flagellar biosynthesis/Type III secretion system ATPase FliI/YscN/InvC/EscN, SctN family (COG1157): N7220_RS04745 (WP_283150315.1, 469 aa)
- SctQ, Flagellar biosynthesis/Type III secretion system protein FliN/YscQ/SpaO/HrcQ, SctQ family (COG1886): N7220_RS16220 (WP_283148560.1, 142 aa)
- YlqH, Type III secretion system substrate exporter, FlhB-like (COG2257): N7220_RS19705 (WP_283149240.1, 114 aa)
Not found in this genome: LcrH (COG6021), LcrQ (COG6030), SctA (COG6009), SctB (COG6010), SctD (COG6011), SctE (COG5613), SctF (COG6012), SctG (COG3126), SctI (COG6013), SctJ (COG4669), SctK (COG6014), SctO (COG6015), SctP (COG6016), SctR (COG4790), SctS (COG4794), SctT (COG4791), SctU (COG4792), SctV (COG4789), SctW (COG6017), SycN (COG6023), TyeA (COG6024), YopE (COG6025), YopH (COG5599), YopM (COG4886), YopP (COG6026), YopR (COG6028), YopT (COG6029), YscB (COG6020), YscE (COG6019), YscG (COG6018), YscX (COG6022)

Pathway or system: Type III secretion system.
